Pentose phosphate pathway in Pseudomonas saponiphila

Class: Carbohydrate degradation. Proteins placed by automatic annotation (unreviewed entries).

Sub-pathway: D-ribose 5-phosphate from D-ribulose 5-phosphate (non-oxidative stage)
Step 1 of 1: ribose-5-phosphate isomerase (EC 5.3.1.6). Genes: rpiA (SAMN05216178_0087, A0A1H4J5H3)
  aldehydo-D-ribose 5-phosphate = D-ribulose 5-phosphate [RHEA:14657]

Sub-pathway: D-glyceraldehyde 3-phosphate and beta-D-fructose 6-phosphate from D-ribose 5-phosphate and D-xylulose 5-phosphate (non-oxidative stage)
Step 2 of 3: transaldolase (EC 2.2.1.2). Genes: tal (SAMN05216178_4122, A0A1H4RB59)
  D-sedoheptulose 7-phosphate + D-glyceraldehyde 3-phosphate = D-erythrose 4-phosphate + beta-D-fructose 6-phosphate [RHEA:17053]

Sub-pathway: D-ribulose 5-phosphate from D-glucose 6-phosphate (oxidative stage)
Step 1 of 3: glucose-6-phosphate dehydrogenase (NADP(+)) (EC 1.1.1.49); glucose-6-phosphate dehydrogenase [NAD(P)(+)] (EC 1.1.1.363). Genes: zwf (SAMN05216178_1374, A0A1H4KLP8), zwf (SAMN05216178_2949, A0A1H4NP61)
  D-glucose 6-phosphate + NADP(+) = 6-phospho-D-glucono-1,5-lactone + NADPH + H(+) [RHEA:15841]
Step 2 of 3: 6-phosphogluconolactonase (EC 3.1.1.31). Genes: pgl (SAMN05216178_1375, A0A1H4KJX1)
  6-phospho-D-glucono-1,5-lactone + H2O = 6-phospho-D-gluconate + H(+) [RHEA:12556]

Not placed at a step:
Other members. Genes: SAMN05216178_2948 (A0A1H4NP84)
